Organism: Pseudomethylobacillus aquaticus. Proteins placed by automatic annotation (unreviewed entries).

Member: dTDP-4-dehydrorhamnose 3,5-epimerase (EC 5.1.3.13). Genes: rfbC (ED236_02080, A0A3N0V661)
  dTDP-4-dehydro-6-deoxy-alpha-D-glucose = dTDP-4-dehydro-beta-L-rhamnose [RHEA:16969]
Member: dTDP-4-dehydrorhamnose reductase (EC 1.1.1.133). Genes: rfbD (ED236_02075, A0A3N0V6H0)
  dTDP-beta-L-rhamnose + NADP(+) = dTDP-4-dehydro-beta-L-rhamnose + NADPH + H(+) [RHEA:21796]

Pathway: dTDP-L-rhamnose biosynthesis (carbohydrate biosynthesis) in Pseudomethylobacillus aquaticus.
